Organism: Heterodermia speciosa. Proteins placed by automatic annotation (unreviewed entries).

Sub-pathway: allantoate from (S)-allantoin
Step 1 of 1: allantoinase (EC 3.5.2.5). Genes: HETSPECPRED_000659 (A0A8H3J0A9)
  (S)-allantoin + H2O = allantoate + H(+) [RHEA:17029]

Pathway: (S)-allantoin degradation (nitrogen metabolism) in Heterodermia speciosa.
